A KEGG organism pathway
Organism: Ursus maritimus (polar bear) (Eukaryotes > Animals > Mammals > Carnivora)
Projected from a reference pathway through KEGG orthologs, so not all of it need apply to this organism.

[Interactions and regulation (reference wiring, genes placed by orthology)]
103676389 [CSNK1E] phosphorylates PER2.
PER2 activates the complex of 103676389 [CSNK1E] + PER2.
The complex of 103676389 [CSNK1E] + PER2 changes state to the complex of 103676389 [CSNK1E] + PER2.
The complex of 103676389 [CSNK1E] + PER2 changes state to the complex of 103676389 [CSNK1E] + PER2.
The complex of 103676389 [CSNK1E] + PER2 inhibits the complex of BMAL1 + CLOCK.
The complex of BMAL1 + CLOCK induces expression of PER2 and HLF.
HLF induces expression of CLOCK and BMAL1.
The complex of LSM12 + ATXN2L/ATXN2 indirectly activates PER2.

[Genes]
CLOCK (103672743): circadian locomoter output cycles protein kaput isoform X1 [K02223; EC 2.3.1.48]
BMAL1 (103682365): aryl hydrocarbon receptor nuclear translocator-like protein 1 [K02296]
PER2 (103662618): period circadian protein homolog 2 [K02633]
GSK3B (103678785): glycogen synthase kinase-3 beta isoform X2 [K03083; EC 2.7.11.26]
103676389: casein kinase I isoform X1 [K08960; EC 2.7.11.1]
HLF (103681309): hepatic leukemia factor [K09057]
ATXN2L (103657817): ataxin-2 [K23625]
ATXN2 (103661282): ataxin-2 [K23625]
LSM12 (103665581): protein LSM12 [K23643]

Name of this pathway: Circadian rhythm - fly - Ursus maritimus (polar bear)
KEGG pathway umr04711
Class: Organismal Systems > Environmental adaptation
